Pathway: cardiomyopathy pathway
Species: Rattus rattus
Database: Rat Genome Database Pathway Ontology annotations
Description: Cardiomyopathy - a general diagnostic term designating primary noninflammatory disease of the heart muscle, often of obscure or unknown etiology and not the result of ischemic, hypertensive, congenital, valvular, or pericardial disease. It is usually subdivided into dilated, hypertrophic, and restrictive cardiomyopathy (1). Cardiomyopathy is the deterioration of the cardiac muscle of the heart wall.
Identifier: PW:0000022
Parent terms: is a cardiovascular system disease pathway
Evidence codes: ISO sequence orthology

Genes annotated directly (1):
- Map2k6 (mitogen-activated protein kinase kinase 6): ISO PMID:15722372
